Starch and sucrose metabolism in Rudanella lutea DSM 19387
Subsystem of AGORA2 Rudanella lutea DSM 19387, a genome-scale metabolic model of Rudanella lutea DSM 19387, version 2.01. It holds 22 reactions and 17 genes.

1. Alpha-Amylase, Extracellular (Strch1 -> Strch2), periplasmatic
   8 H2O + starch, structure 1 (1,6-{7[1,4-Glc], 4[1,4-Glc]}) -> 8 D-glucose + starch, structure 2 (1,6-{2[1,4-Glc], [1,4-Glc]})  (periplasm)

2. Oligo-1, 6-Glucosidase (Strch2 ->Strch3), Extracellular, periplasmatic
   H2O + starch, structure 2 (1,6-{2[1,4-Glc], [1,4-Glc]}) -> D-glucose + Maltose  (periplasm)

3. Alpha-Amylase, Extracellular (Glygn2 -> Glygn4), periplasmatic
   glycogen, structure 2 (glycogenin-1,6-{7[1,4-Glc], 4[1,4-Glc]}) + 8 H2O -> 8 D-glucose + glycogen, structure 4 (glycogenin-1,6-{2[1,4-Glc], [1,4-Glc]})  (periplasm)

4. Oligo-1, 6-Glucosidase (Glygn4 -> Glygn5), Extracellular, periplasmatic
   glycogen, structure 4 (glycogenin-1,6-{2[1,4-Glc], [1,4-Glc]}) + H2O -> D-glucose + glycogen, structure 5 (glycogenin-2[1,4-Glc])  (periplasm)

5. Glucoamylase, Extracellular (Glygn5 -> Malt), periplasmatic
   glycogen, structure 5 (glycogenin-2[1,4-Glc]) + H2O -> Tyr-194 of apo-glycogenin protein (primer for glycogen synthesis) + Maltose  (periplasm)

6. 1,4-beta-D-Glucan glucohydrolase, EC 3.2.1.21
   cellobiose + H2O -> 2 D-glucose  (cytosol)
   Genes: (g.29244.CDS.4851 or g.29244.CDS.990) or g.29244.CDS.979
   MetaNetX MNXR6106

7. beta-glucosidase (methyl-alpha-D-glucoside), EC 3.2.1.21
   H2O + alpha-Methyl-D-glucoside <-> D-glucose + methanol  (cytosol)
   Genes: g.29244.CDS.990 or g.29244.CDS.4851
   MetaNetX MNXR94312

8. beta-glucosidase, EC 3.2.1.21
   H2O + beta-Methylglucoside <-> D-glucose + methanol  (cytosol)
   Genes: g.29244.CDS.990 or g.29244.CDS.4851
   MetaNetX MNXR94313

9. Maltose phosphorylase, EC 2.4.1.8
   Maltose + phosphate <-> beta D-Glucose 1-phosphate + D-glucose  (cytosol)
   Genes: g.29244.CDS.1654 and g.29244.CDS.1654
   MetaNetX MNXR93724

10. alpha,alpha-Trehalose:orthophosphate beta-D-glucosyltransferase, EC 2.4.1.64
   phosphate + Trehalose <-> beta D-Glucose 1-phosphate + D-glucose  (cytosol)
   Genes: g.29244.CDS.1654 and g.29244.CDS.1654
   MetaNetX MNXR93767

11. beta-fructofuranosidase, EC 3.2.1.26
   H2O + Sucrose 6-phosphate -> D-Fructose + D-Glucose 6-phosphate  (cytosol)
   Genes: g.29244.CDS.439
   MetaNetX MNXR82862

12. alpha,alpha-trehalose-phosphate synthase (UDP-forming), EC 2.4.1.15
   D-Glucose 6-phosphate + UDPglucose -> H+ + alpha,alpha-Trehalose 6-phosphate + UDP  (cytosol)
   Genes: g.29244.CDS.747
   MetaNetX MNXR69996

13. trehalose-phosphatase, EC 3.1.3.12
   H2O + alpha,alpha-Trehalose 6-phosphate -> phosphate + Trehalose  (cytosol)
   Genes: g.29244.CDS.747
   MetaNetX MNXR5121

14. maltose trehalose isomerase, EC 5.4.99.16
   Trehalose <-> Maltose  (cytosol)
   Genes: (g.29244.CDS.1088 or g.29244.CDS.352 or g.29244.CDS.4586) or (g.29244.CDS.4694 or g.29244.CDS.4414 or g.29244.CDS.4418)
   MetaNetX MNXR3648

15. Amylomaltase (maltotriose), EC 2.4.1.25
   Maltose + maltotriose -> D-glucose + Maltotetraose  (cytosol)
   Genes: g.29244.CDS.2819
   MetaNetX MNXR94163

16. Amylomaltase (maltotetraose), EC 2.4.1.25
   Maltose + Maltotetraose -> D-glucose + maltopentaose  (cytosol)
   Genes: g.29244.CDS.2819
   MetaNetX MNXR94164

17. Amylomaltase (maltopentaose), EC 2.4.1.25
   Maltose + maltopentaose -> D-glucose + Maltohexaose  (cytosol)
   Genes: g.29244.CDS.2819
   MetaNetX MNXR94165

18. Amylomaltase (maltohexaose), EC 2.4.1.25
   Maltose + Maltohexaose -> D-glucose + maltoheptaose  (cytosol)
   Genes: g.29244.CDS.2819
   MetaNetX MNXR94166

19. Alpha-Glucosidase, EC 3.2.1.20
   H2O + Maltose -> 2 D-glucose  (cytosol)
   Genes: g.29244.CDS.458
   KEGG R00028; MetaNetX MNXR101350

20. Alpha, Alpha-Trehalase, EC 3.2.1.28
   H2O + Trehalose -> 2 D-glucose  (cytosol)
   Genes: g.29244.CDS.2352
   KEGG R06103; MetaNetX MNXR95163

21. glycogen phosphorylase
   Glycogen + phosphate -> D-Glucose 1-phosphate  (cytosol)
   Genes: g.29244.CDS.1838
   MetaNetX MNXR93939

22. 3 phospho D glyceroyl phosphate alpha D glucose 1 phosphate 6 phosphotransferase
   3-Phospho-D-glyceroyl phosphate + D-Glucose 1-phosphate <-> 3-Phospho-D-glycerate + Alpha-D-Glucose 1,6-bisphosphate  (cytosol)
   Genes: g.29244.CDS.2867
   MetaNetX MNXR33785